A KEGG organism pathway
Organism: Jeotgalibaca sp. PTS2502 (Prokaryotes > Bacteria > Bacilli > Jeotgalibaca)
Derived from the reference map by orthology, which does not show that the pathway is active here.

[Genes]
* BW721_10835: transcription-repair coupling factor [K03723; EC 5.6.2.4]
* BW721_06845: excinuclease ABC subunit A [K03701]
* BW721_04435: excinuclease ABC subunit B [K03702]
* BW721_06500: excinuclease ABC subunit C [K03703]
* BW721_00585: hypothetical protein [K03657; EC 5.6.2.4]
* BW721_06645: DNA helicase PcrA [K03657; EC 5.6.2.4]
* BW721_11245: hypothetical protein [K03657; EC 5.6.2.4]
* BW721_05355: DNA polymerase I [K02335; EC 2.7.7.7]
* ligA (BW721_06640): DNA ligase (NAD(+)) LigA [K01972; EC 6.5.1.2]

This pathway is Nucleotide excision repair - Jeotgalibaca sp. PTS2502.
KEGG pathway jep03420
Class: Genetic Information Processing > Replication and repair
